Organism: Flavobacterium chungangense. Proteins placed by automatic annotation (unreviewed entries).

Sub-pathway: (R)-pantoate from 3-methyl-2-oxobutanoate
Step 1 of 2: 3-methyl-2-oxobutanoate hydroxymethyltransferase (EC 2.1.2.11). Genes: panB (FLACHUCJ7_03989, A0A6V6ZAR3)
  (6R)-5,10-methylene-5,6,7,8-tetrahydrofolate + 3-methyl-2-oxobutanoate + H2O = 2-dehydropantoate + (6S)-5,6,7,8-tetrahydrofolate [RHEA:11824]

Sub-pathway: beta-alanine from L-aspartate
Step 1 of 1: aspartate 1-decarboxylase (EC 4.1.1.11). Genes: panD (FLACHUCJ7_00792, A0A6V6YRA7)
  L-aspartate + H(+) = beta-alanine + CO2 [RHEA:19497]

Sub-pathway: (R)-pantothenate from (R)-pantoate and beta-alanine
Step 1 of 1: pantoate--beta-alanine ligase (AMP-forming) (EC 6.3.2.1). Genes: panC (FLACHUCJ7_00791, A0A6V6YR65)
  (R)-pantoate + beta-alanine + ATP = (R)-pantothenate + AMP + diphosphate + H(+) [RHEA:10912]

Pathway: (R)-pantothenate biosynthesis (cofactor biosynthesis) in Flavobacterium chungangense.
